Organism: Desulfuromonas acetoxidans DSM 684. Proteins placed by automatic annotation (unreviewed entries).

Sub-pathway: iminoaspartate from L-aspartate (oxidase route)
Step 1 of 1: L-aspartate oxidase (EC 1.4.3.16). Genes: Dace_2156 (Q1K2H7)
  L-aspartate + O2 = iminosuccinate + H2O2 [RHEA:25876]

Sub-pathway: nicotinate D-ribonucleotide from nicotinate
Step 1 of 1: nicotinate phosphoribosyltransferase (EC 6.3.4.21). Genes: pncB (Dace_1665, Q1K107)
  5-phospho-alpha-D-ribose 1-diphosphate + nicotinate + ATP + H2O = nicotinate beta-D-ribonucleotide + ADP + phosphate + diphosphate [RHEA:36163]

Sub-pathway: quinolinate from iminoaspartate
Step 1 of 1: quinolinate synthase (EC 2.5.1.72). Genes: nadA (Dace_1494, Q1JZD5)
  iminosuccinate + dihydroxyacetone phosphate = quinolinate + phosphate + 2 H2O + H(+) [RHEA:25888]

Sub-pathway: nicotinate D-ribonucleotide from quinolinate
Step 1 of 1: nicotinate-nucleotide diphosphorylase (carboxylating) (EC 2.4.2.19). Genes: Dace_0755 (Q1JXI5)
  nicotinate beta-D-ribonucleotide + CO2 + diphosphate = quinolinate + 5-phospho-alpha-D-ribose 1-diphosphate + 2 H(+) [RHEA:12733]

Sub-pathway: deamido-NAD(+) from nicotinate D-ribonucleotide
Step 1 of 1: nicotinate-nucleotide adenylyltransferase (EC 2.7.7.18). Genes: nadD (Dace_0426, Q1JWH1)
  nicotinate beta-D-ribonucleotide + ATP + H(+) = deamido-NAD(+) + diphosphate [RHEA:22860]

Sub-pathway: NAD(+) from deamido-NAD(+) (L-Gln route)
Step 1 of 1: NAD(+) synthase (glutamine-hydrolyzing) (EC 6.3.5.1). Genes: nadE (Dace_0902, Q1JX99)
  deamido-NAD(+) + L-glutamine + ATP + H2O = L-glutamate + AMP + diphosphate + NAD(+) + H(+) [RHEA:24384]

Pathway: NAD(+) biosynthesis (cofactor biosynthesis) in Desulfuromonas acetoxidans DSM 684.
